L-histidine biosynthesis in Streptomyces angustmyceticus

Class: Amino-acid biosynthesis. Proteins placed by automatic annotation (unreviewed entries).

Sub-pathway: L-histidine from 5-phospho-alpha-D-ribose 1-diphosphate
Step 1 of 9: ATP phosphoribosyltransferase (EC 2.4.2.17). Genes: hisG (San01_67230, A0A5J4LUY0)
  1-(5-phospho-beta-D-ribosyl)-ATP + diphosphate = 5-phospho-alpha-D-ribose 1-diphosphate + ATP [RHEA:18473]
Step 2 of 9: phosphoribosyl-ATP diphosphatase (EC 3.6.1.31). Genes: hisE (San01_67240, A0A5J4LRR8)
  1-(5-phospho-beta-D-ribosyl)-ATP + H2O = 1-(5-phospho-beta-D-ribosyl)-5'-AMP + diphosphate + H(+) [RHEA:22828]
Step 3 of 9: phosphoribosyl-AMP cyclohydrolase (EC 3.5.4.19); phosphoribosyl-ATP diphosphatase (EC 3.6.1.31). Genes: hisI (San01_68450, A0A5J4LJQ5)
  1-(5-phospho-beta-D-ribosyl)-5'-AMP + H2O = 1-(5-phospho-beta-D-ribosyl)-5-[(5-phospho-beta-D-ribosylamino)methylideneamino]imidazole-4-carboxamide [RHEA:20049]
  1-(5-phospho-beta-D-ribosyl)-ATP + H2O = 1-(5-phospho-beta-D-ribosyl)-5'-AMP + diphosphate + H(+) [RHEA:22828]
Step 4 of 9: 1-(5-phosphoribosyl)-5-[(5-phosphoribosylamino)methylideneamino]imidazole-4-carboxamide isomerase (EC 5.3.1.16); phosphoribosylanthranilate isomerase (EC 5.3.1.24). Genes: priA_2 (San01_68570, A0A5J4LS18)
  1-(5-phospho-beta-D-ribosyl)-5-[(5-phospho-beta-D-ribosylamino)methylideneamino]imidazole-4-carboxamide = 5-[(5-phospho-1-deoxy-D-ribulos-1-ylimino)methylamino]-1-(5-phospho-beta-D-ribosyl)imidazole-4-carboxamide [RHEA:15469]
  N-(5-phospho-beta-D-ribosyl)anthranilate = 1-(2-carboxyphenylamino)-1-deoxy-D-ribulose 5-phosphate [RHEA:21540]
Step 5 of 9: imidazole glycerol-phosphate synthase (EC 4.3.2.10). Genes: hisF (San01_68550, A0A5J4LJR7)
  5-[(5-phospho-1-deoxy-D-ribulos-1-ylimino)methylamino]-1-(5-phospho-beta-D-ribosyl)imidazole-4-carboxamide + L-glutamine = D-erythro-1-(imidazol-4-yl)glycerol 3-phosphate + 5-amino-1-(5-phospho-beta-D-ribosyl)imidazole-4-carboxamide + L-glutamate + H(+) [RHEA:24793]
Step 5 of 9: imidazole glycerol-phosphate synthase (EC 4.3.2.10); glutaminase (EC 3.5.1.2). Genes: hisH (San01_68580, A0A5J4LRV0)
  5-[(5-phospho-1-deoxy-D-ribulos-1-ylimino)methylamino]-1-(5-phospho-beta-D-ribosyl)imidazole-4-carboxamide + L-glutamine = D-erythro-1-(imidazol-4-yl)glycerol 3-phosphate + 5-amino-1-(5-phospho-beta-D-ribosyl)imidazole-4-carboxamide + L-glutamate + H(+) [RHEA:24793]
  L-glutamine + H2O = L-glutamate + NH4(+) [RHEA:15889]
Step 6 of 9: imidazoleglycerol-phosphate dehydratase (EC 4.2.1.19). Genes: hisB (San01_68600, A0A5J4LQV1)
  D-erythro-1-(imidazol-4-yl)glycerol 3-phosphate = 3-(imidazol-4-yl)-2-oxopropyl phosphate + H2O [RHEA:11040]
Step 7 of 9: histidinol-phosphate transaminase (EC 2.6.1.9). Genes: hisC (San01_68610, A0A5J4LJW3)
  L-histidinol phosphate + 2-oxoglutarate = 3-(imidazol-4-yl)-2-oxopropyl phosphate + L-glutamate [RHEA:23744]
Step 8 of 9: histidinol-phosphatase (EC 3.1.3.15). Genes: hisN_2 (San01_29780, A0A5J4LEZ2)
  L-histidinol phosphate + H2O = L-histidinol + phosphate [RHEA:14465]
Step 9 of 9: histidinol dehydrogenase (EC 1.1.1.23). Genes: hisD (San01_68620, A0A5J4LPE1)
  L-histidinol + 2 NAD(+) + H2O = L-histidine + 2 NADH + 3 H(+) [RHEA:20641]
